Pathway: Inositol phosphate metabolism - Hyphomicrobium sp. MC1
KEGG pathway hmc00562
Organism: Hyphomicrobium sp. MC1 (Prokaryotes > Bacteria > Alphaproteobacteria > Hyphomicrobium)
Projected from a reference pathway through KEGG orthologs, so not all of it need apply to this organism.
Class: Metabolism > Carbohydrate metabolism

Reactions
- 1D-myo-Inositol 3-phosphate => myo-Inositol. 1D-myo-Inositol 3-phosphate + H2O <=> myo-Inositol + Orthophosphate (R01187, EC 3.1.3.25). Catalysed by myo-inositol-1(or 4)-monophosphatase: suhB (HYPMC_0990).
- Inositol 1-phosphate => myo-Inositol. Inositol 1-phosphate + H2O <=> myo-Inositol + Orthophosphate (R01185, EC 3.1.3.25). Catalysed by myo-inositol-1(or 4)-monophosphatase: suhB.
- 3-Oxopropanoate => Acetyl-CoA. 3-Oxopropanoate + CoA + NAD+ <=> Acetyl-CoA + CO2 + NADH + H+ (R00705, EC 1.2.1.18, 1.2.1.27). Catalysed by malonate-semialdehyde dehydrogenase (acetylating) / methylmalonate-semialdehyde dehydrogenase: HYPMC_2759.
- 3-Oxopropanoate => Acetyl-CoA. 3-Oxopropanoate + CoA + NADP+ <=> Acetyl-CoA + CO2 + NADPH + H+ (R00706, EC 1.2.1.18). Catalysed by malonate-semialdehyde dehydrogenase (acetylating) / methylmalonate-semialdehyde dehydrogenase: HYPMC_2759.
- Glycerone phosphate => D-Glyceraldehyde 3-phosphate. D-Glyceraldehyde 3-phosphate <=> Glycerone phosphate (R01015, EC 5.3.1.1). Catalysed by triosephosphate isomerase (TIM): tpiA (HYPMC_1595).
- myo-Inositol 4-phosphate => myo-Inositol. myo-Inositol 4-phosphate + H2O <=> myo-Inositol + Orthophosphate (R01186, EC 3.1.3.25). Catalysed by myo-inositol-1(or 4)-monophosphatase: suhB.
